A KEGG organism pathway
Organism: Chlamydia poikilotherma (Prokaryotes > Bacteria > Chlamydiota > Chlamydia)
Genes are placed on KEGG's reference pathway by orthology. The organism may not use every step.

Genes
* C834K_1024: Probable 5-formyltetrahydrofolate cyclo-ligase,5-formyltetrahydrofolate cyclo-ligase family protein,5-formyltetrahydrofolate cyclo-ligase,5-formyltetrahydrofolate cyclo-ligase family [K01934; EC 6.3.3.2]
* dhfR (C834K_1028): Dihydrofolate reductase,dihydrofolate reductase,Dihydrofolate reductase [K00287; EC 1.5.1.3]
* glyA (C834K_0243): Pyridoxal-phosphate-dependent serine hydroxymethyltransferase,serine hydroxymethyltransferase,Serine hydroxymethyltransferase [K00600; EC 2.1.2.1]

Name of this pathway: Folate transport and metabolism - Chlamydia poikilotherma
KEGG pathway chla04981
Class: Organismal Systems > Digestive system
